Organism: Streptomyces uncialis. Proteins placed by automatic annotation (unreviewed entries).

Sub-pathway: dimethylallyl diphosphate from (2E)-4-hydroxy-3-methylbutenyl diphosphate
Step 1 of 1: 4-hydroxy-3-methylbut-2-enyl diphosphate reductase (EC 1.17.7.4). Genes: ispH (AB852_06680, A0A1Q4VEQ0)
  isopentenyl diphosphate + 2 oxidized [2Fe-2S]-[ferredoxin] + H2O = (2E)-4-hydroxy-3-methylbut-2-enyl diphosphate + 2 reduced [2Fe-2S]-[ferredoxin] + 2 H(+) [RHEA:24488]
  dimethylallyl diphosphate + 2 oxidized [2Fe-2S]-[ferredoxin] + H2O = (2E)-4-hydroxy-3-methylbut-2-enyl diphosphate + 2 reduced [2Fe-2S]-[ferredoxin] + 2 H(+) [RHEA:24825]

Sub-pathway: dimethylallyl diphosphate from isopentenyl diphosphate
Step 1 of 1: isopentenyl-diphosphate Delta-isomerase (EC 5.3.3.2). Genes: idi (AB852_00385, A0A1Q4VFJ3)
  isopentenyl diphosphate = dimethylallyl diphosphate [RHEA:23284]

Pathway: dimethylallyl diphosphate biosynthesis (isoprenoid biosynthesis) in Streptomyces uncialis.
